# LOC107431749 targets

Organism: Ziziphus jujuba
Source: PlantRegMap
Method: promoter motif matches that lie in conserved elements or pass the FunTFBS conservation filter

Targets with a functional binding site (FunTFBS) (112):
LOC107403723, LOC107403942, LOC107404865, LOC107404869, LOC107405090, LOC107405268, LOC107405536, LOC107405772, LOC107405989, LOC107406327, LOC107406336, LOC107406617, LOC107406722, LOC107406984, LOC107407015, LOC107407016, LOC107407202, LOC107407203, LOC107407348, LOC107407456, LOC107407905, LOC107407915, LOC107410225, LOC107410251, LOC107410562,
LOC107411014, LOC107411276, LOC107411425, LOC107412695, LOC107413260, LOC107413523, LOC107413895, LOC107414255, LOC107414273, LOC107414843, LOC107414861, LOC107414872, LOC107415305, LOC107415649, LOC107415932, LOC107416546, LOC107417071, LOC107417203, LOC107417609, LOC107417835, LOC107418370, LOC107418674, LOC107418892, LOC107419116, LOC107419271,
LOC107419698, LOC107420010, LOC107420219, LOC107420225, LOC107420256, LOC107420539, LOC107420570, LOC107420661, LOC107420725, LOC107420854, LOC107420914, LOC107421153, LOC107421223, LOC107421570, LOC107421699, LOC107421981, LOC107422318, LOC107422366, LOC107423009, LOC107423686, LOC107423781, LOC107423782, LOC107424155, LOC107424677, LOC107425089,
LOC107425216, LOC107425282, LOC107425400, LOC107425802, LOC107425903, LOC107426494, LOC107426661, LOC107426710, LOC107427053, LOC107427190, LOC107427353, LOC107427685, LOC107427925, LOC107428806, LOC107428958, LOC107429272, LOC107429679, LOC107430209, LOC107430234, LOC107430777, LOC107430801, LOC107430929, LOC107432446, LOC107432448, LOC107433462,
LOC107433712, LOC107433728, LOC107433825, LOC107434276, LOC107434634, LOC107434799, LOC107434912, LOC107435054, LOC107435810, LOC107435993, TRNAM-CAU, TRNAP-UGG

Targets with a motif in a conserved element (339):
LOC107406813, LOC107429222, LOC107415292, LOC107431970, LOC107422630, LOC107406153, LOC107422617, LOC107427173, LOC107414069, LOC107406339, LOC107427071, LOC107420199, LOC107424195, LOC107433681, LOC107418366, LOC107431853, LOC107417237, LOC107426177, LOC107424509, LOC107414794, LOC107432475, LOC107429542, LOC107429699, LOC107413380, LOC107426136,
LOC107412114, LOC107420752, LOC107435072, LOC107407503, LOC107415974, LOC107424654, LOC107419855, LOC107406940, LOC107410309, LOC107421622, LOC107434020, LOC107432738, LOC107428370, LOC107418828, LOC107427351, LOC107414555, LOC107431185, LOC107431598, LOC107423392, LOC107416134, LOC107411337, LOC107421710, LOC107411908, LOC107415174, LOC107404323,
LOC107415988, LOC107428109, LOC107422365, LOC107415068, LOC107411584, LOC107414902, LOC107420837, LOC107413917, LOC107430583, TRNAK-CUU, LOC107411024, LOC107418379, LOC107426551, LOC107431283, LOC107421277, LOC107426725, LOC107431110, LOC107428425, LOC107419063, LOC107429853, LOC107414644, LOC107423446, TRNAV-AAC, LOC107432808, LOC107426844,
LOC107412538, LOC107424185, LOC107405398, LOC107414416, LOC107410649, LOC107427425, LOC107423610, LOC107420000, LOC107410286, LOC107412551, LOC107407341, LOC107424632, LOC107432528, LOC107435988, LOC107424190, LOC107424076, LOC107403719, LOC107434608, LOC107413535, LOC107415500, LOC107426796, LOC107426574, LOC107421097, LOC107412744, LOC107434560,
LOC107427384, LOC107403787, LOC107431749, LOC107415071, LOC107410893, LOC107426996, LOC107414664, LOC107430588, LOC107425320, LOC107431292, LOC107413786, LOC107434301, LOC107431746, LOC107434209, LOC107424009, LOC107413273, LOC107426039, LOC107404697, TRNAR-ACG, LOC107424150, LOC107423787, LOC107428081, LOC107410539, LOC107418479, LOC107416045,
LOC107428780, LOC107422241, LOC107403551, LOC107416055, LOC107403979, LOC107419896, LOC107429407, LOC107430657, LOC107413884, LOC107411541, LOC107429413, LOC107426148, LOC107423701, LOC107416539, LOC107410938, LOC107417619, LOC107425847, LOC107432555, LOC107412229, LOC107405968, LOC107427350, LOC107404421, LOC107417621, LOC107431437, LOC107426488,
LOC107427444, LOC107421373, LOC107420269, LOC107421757, LOC107432345, LOC107411658, LOC107420929, LOC107412120, LOC107419329, LOC107417090, LOC107406992, LOC107431229, LOC107429932, LOC107417738, LOC107424140, LOC107411849, LOC107431449, LOC107427154, LOC107416039, LOC107417669, LOC107413913, LOC107409425, LOC107415122, LOC107432404, LOC107433956,
LOC107411842, LOC107423790, LOC107427997, LOC107424316, LOC107432301, LOC107417370, LOC107429894, LOC107425378, LOC107431635, LOC107424453, LOC107423071, LOC107432343, LOC107407480, LOC107422948, LOC107425511, LOC107429135, LOC107426764, LOC107420245, LOC107416724, LOC107418798, TRNAP-CGG, LOC107417677, LOC107432906, LOC107426857, LOC107417146,
LOC107421532, LOC107412952, LOC107432476, LOC107423462, LOC107412503, LOC107406999, LOC107431692, LOC107424539, LOC107427434, LOC107434234, LOC107424606, LOC107405354, LOC107434054, LOC107432938, LOC107414403, LOC107411154, LOC107415948, LOC107431842, LOC107427843, LOC107415195, LOC107422668, LOC107411246, LOC107420773, LOC107422631, LOC107429004,
LOC107411029, LOC107420215, LOC107410538, LOC107414247, LOC107422733, LOC107421289, LOC107428788, LOC107424589, LOC107403959, LOC107427270, LOC107419901, LOC107412495, LOC107411058, LOC107427902, LOC107415089, LOC107428080, LOC107415882, LOC107405913, LOC107432750, LOC107415951, LOC107431433, LOC107418431, LOC107421554, LOC107405936, LOC107431750,
LOC107424276, LOC107435967, LOC107432815, LOC107421083, LOC107423960, LOC107433249, LOC107412735, LOC107407505, LOC107427130, LOC107433997, LOC107407247, LOC107410540, LOC107406195, LOC107414029, LOC107406143, LOC107414193, LOC107432628, LOC107407359, LOC107413059, LOC107434057, LOC107413822, LOC107405503, TRNAK-UUU, LOC107423633, LOC107406488,
LOC107424749, LOC107410261, LOC107426267, LOC107426810, LOC107435943, LOC107433390, LOC107423576, LOC107421836, LOC107424755, LOC107412497, LOC107431724, LOC107406338, LOC107410839, LOC107432377, LOC107410323, LOC107412953, LOC107417366, LOC107428424, LOC107434940, LOC107425154, LOC107431083, TRNAG-GCC, LOC107420753, LOC107422448, LOC107406601,
LOC107407546, LOC107406081, LOC107404545, LOC107421298, LOC107411473, LOC107432538, LOC107432234, LOC107423883, LOC107412170, LOC107414038, LOC107412294, LOC107428762, LOC107424220, LOC107413162, LOC107424501, LOC107423580, LOC107417999, LOC107433516, LOC107423184, LOC107417147, LOC107433905, LOC107428829, LOC107425437, LOC107417732, LOC107417800,
LOC107415651, LOC107404054, LOC107435262, LOC107425262, LOC107403750, LOC107415939, LOC107424215, LOC107418807, LOC107413946, LOC107431537, LOC107407501, LOC107410262, LOC107424608, LOC107434185
